Organism: Daphnia pulex. Proteins placed by automatic annotation (unreviewed entries).

Member: aldose 1-epimerase (EC 5.1.3.3). Genes: DAPPUDRAFT_99401 (E9G811), DAPPUDRAFT_60468 (E9HAH7)
  alpha-D-glucose = beta-D-glucose [RHEA:10264]
  alpha-D-galactose = beta-D-galactose [RHEA:28675]
Member: UDP-glucose--hexose-1-phosphate uridylyltransferase (EC 2.7.7.12). Genes: DAPPUDRAFT_187801 (E9G8Q6)
  alpha-D-galactose 1-phosphate + UDP-alpha-D-glucose = alpha-D-glucose 1-phosphate + UDP-alpha-D-galactose [RHEA:13989]
Member: UDP-glucose 4-epimerase (EC 5.1.3.2); UDP-N-acetylglucosamine 4-epimerase (EC 5.1.3.7). Genes: DAPPUDRAFT_305695 (E9FXH2), DAPPUDRAFT_315823 (E9GAX9)
  UDP-alpha-D-glucose = UDP-alpha-D-galactose [RHEA:22168]
  UDP-N-acetyl-alpha-D-glucosamine = UDP-N-acetyl-alpha-D-galactosamine [RHEA:20517]
Member: aldose 1-epimerase (EC 5.1.3.3). Genes: DAPPUDRAFT_306682 (E9GXW6)
  alpha-D-galactose = beta-D-galactose [RHEA:28675]

Pathway: galactose metabolism (carbohydrate metabolism) in Daphnia pulex.
